Organism: Malus domestica
Source: MapMan bin assignment (PLAZA 5.0)

Genes assigned to this bin (2):
- MD12G1182400
- MD04G1168900

MapMan bin: Cell cycle organisation > organelle division > plastid division > peptidoglycan system > UDP-N-acetylmuramic acid pentapeptide formation > D-alanine:D-alanine ligase (DDL)
Identifier: 13.6.1.8.2.5
Parent bin: Cell cycle organisation > organelle division > plastid division > peptidoglycan system > UDP-N-acetylmuramic acid pentapeptide formation
